# Lipid metabolism > phytosterol metabolism > plant sterol pathway

Organism: Cucumis sativus
Source: MapMan bin assignment (MapMan store resource 536)

Lipid metabolism > phytosterol metabolism > plant sterol pathway > sterol C-24 methyltransferase (3):
csav3_3g032010, csav3_3g032020, csav3_3g046140

Lipid metabolism > phytosterol metabolism > plant sterol pathway > obtusifoliol 14-alpha demethylase (1):
csav3_4g002240

Lipid metabolism > phytosterol metabolism > plant sterol pathway > sterol delta14 reductase (1):
csav3_3g036770

Lipid metabolism > phytosterol metabolism > plant sterol pathway > sterol delta8-delta7 isomerase (1):
csav3_4g002070

Lipid metabolism > phytosterol metabolism > plant sterol pathway > delta7-sterol C-5 desaturase (1):
csav3_4g028790

Lipid metabolism > phytosterol metabolism > plant sterol pathway > sterol delta7 reductase (1):
- csav3_7g033720

Lipid metabolism > phytosterol metabolism > plant sterol pathway > sterol delta24 reductase (2):
- csav3_4g009240
- csav3_7g030530

Lipid metabolism > phytosterol metabolism > plant sterol pathway > cyclopropylsterol isomerase (CPI) (1):
- csav3_1g009570

Lipid metabolism > phytosterol metabolism > plant sterol pathway > sterol C-22 desaturase (1):
csav3_6g051670

Identifier: 5.5.1
Parent bin: Lipid metabolism > phytosterol metabolism
Child terms with annotated genes: Lipid metabolism > phytosterol metabolism > plant sterol pathway > sterol C-24 methyltransferase (3); Lipid metabolism > phytosterol metabolism > plant sterol pathway > obtusifoliol 14-alpha demethylase (1); Lipid metabolism > phytosterol metabolism > plant sterol pathway > sterol delta14 reductase (1); Lipid metabolism > phytosterol metabolism > plant sterol pathway > sterol delta8-delta7 isomerase (1); Lipid metabolism > phytosterol metabolism > plant sterol pathway > delta7-sterol C-5 desaturase (1); Lipid metabolism > phytosterol metabolism > plant sterol pathway > sterol delta7 reductase (1); Lipid metabolism > phytosterol metabolism > plant sterol pathway > sterol delta24 reductase (2); Lipid metabolism > phytosterol metabolism > plant sterol pathway > cyclopropylsterol isomerase (CPI) (1); Lipid metabolism > phytosterol metabolism > plant sterol pathway > sterol C-22 desaturase (1)
